Isopentenyl diphosphate biosynthesis via DXP pathway in Hoyosella altamirensis

Class: Isoprenoid biosynthesis. Proteins placed by automatic annotation (unreviewed entries).

Sub-pathway: isopentenyl diphosphate from 1-deoxy-D-xylulose 5-phosphate
Step 1 of 6: 1-deoxy-D-xylulose-5-phosphate reductoisomerase (EC 1.1.1.267). Genes: dxr (FHU29_003071, A0A839RNN5)
  2-C-methyl-D-erythritol 4-phosphate + NADP(+) = 1-deoxy-D-xylulose 5-phosphate + NADPH + H(+) [RHEA:13717]
Step 3 of 6: 4-(cytidine 5'-diphospho)-2-C-methyl-D-erythritol kinase (EC 2.7.1.148). Genes: ispE (FHU29_000378, A0A839RIC2)
  4-CDP-2-C-methyl-D-erythritol + ATP = 4-CDP-2-C-methyl-D-erythritol 2-phosphate + ADP + H(+) [RHEA:18437]
Step 4 of 6: 2-C-methyl-D-erythritol 2,4-cyclodiphosphate synthase (EC 4.6.1.12). Genes: ispF (FHU29_002195, A0A839RNW1)
  4-CDP-2-C-methyl-D-erythritol 2-phosphate = 2-C-methyl-D-erythritol 2,4-cyclic diphosphate + CMP [RHEA:23864]
Step 5 of 6: (E)-4-hydroxy-3-methylbut-2-enyl-diphosphate synthase (flavodoxin) (EC 1.17.7.3). Genes: ispG (FHU29_003069, A0A839RPY6)
  (2E)-4-hydroxy-3-methylbut-2-enyl diphosphate + oxidized [flavodoxin] + H2O + 2 H(+) = 2-C-methyl-D-erythritol 2,4-cyclic diphosphate + reduced [flavodoxin] [RHEA:43604]
Step 6 of 6: 4-hydroxy-3-methylbut-2-enyl diphosphate reductase (EC 1.17.7.4). Genes: ispH (FHU29_000481, A0A839RI49)
  dimethylallyl diphosphate + 2 oxidized [2Fe-2S]-[ferredoxin] + H2O = (2E)-4-hydroxy-3-methylbut-2-enyl diphosphate + 2 reduced [2Fe-2S]-[ferredoxin] + 2 H(+) [RHEA:24825]
  isopentenyl diphosphate + 2 oxidized [2Fe-2S]-[ferredoxin] + H2O = (2E)-4-hydroxy-3-methylbut-2-enyl diphosphate + 2 reduced [2Fe-2S]-[ferredoxin] + 2 H(+) [RHEA:24488]
